UMP biosynthesis via salvage pathway in Ameiurus melas

Class: Pyrimidine metabolism. Proteins placed by automatic annotation (unreviewed entries).

Sub-pathway: UMP from uridine
Step 1 of 1: uridine/cytidine kinase (EC 2.7.1.48). Genes: AMELA_G00203130 (A0A7J6A4D5), AMELA_G00018910 (A0A7J6BD39)
  uridine + ATP = UMP + ADP + H(+) [RHEA:16825]
  cytidine + ATP = CMP + ADP + H(+) [RHEA:24674]
Step 1 of 1: uridine/cytidine kinase (EC 2.7.1.48). Genes: AMELA_G00262110 (A0A7J5ZPH7), AMELA_G00198130 (A0A7J6AA63), AMELA_G00067430 (A0A7J6B394)
  cytidine + ATP = CMP + ADP + H(+) [RHEA:24674]
  uridine + ATP = UMP + ADP + H(+) [RHEA:16825]

Sub-pathway: uracil from uridine (phosphorylase route)
Step 1 of 1: uridine phosphorylase (EC 2.4.2.3); pyrimidine-nucleoside phosphorylase (EC 2.4.2.2). Genes: AMELA_G00093010 (A0A7J6B0F0)
  uridine + phosphate = alpha-D-ribose 1-phosphate + uracil [RHEA:24388]
